Microbacterium sp. ABRD28 isolate ABRD_28
=========================================

Carbohydrate-active enzymes of this genome, by CAZy family (locus or protein name [GenBank protein]).
Taxonomy ID: 2268461
Lineage: cellular organisms; Bacteria; Bacillati; Actinomycetota; Actinomycetes; Micrococcales; Microbacteriaceae; Microbacterium; unclassified Microbacterium
Glycoside Hydrolases (GH) in 47 proteins; GlycosylTransferases (GT) in 46 proteins; Carbohydrate Esterases (CE) in 3 proteins; Carbohydrate-Binding Modules (CBM) in 11 proteins

GH1
  DT073_03455 [AZC12894.1]
  DT073_14970 [AZC14839.1]
GH2
  DT073_06050 [AZC15123.1]
  DT073_06435 [AZC13394.1]
  DT073_04075 [AZC12994.1]
GH3
  DT073_04450 (fragment) [AZC15085.1]
  DT073_10410 [AZC14071.1]
  DT073_12945 [AZC14489.1]
GH5
  DT073_00255 [AZC12354.1]
GH6
  DT073_00835 [AZC14993.1]
GH6+CBM2
  DT073_05080 [AZC13161.1]
GH10
  DT073_12890 [AZC14479.1]
GH13
  DT073_05835 [AZC13295.1]
  DT073_10910 (TreY) [AZC14157.1]
  DT073_03150 [AZC12841.1]
  DT073_09985 [AZC15221.1]
  DT073_11305 [AZC14222.1]
  DT073_10780 [AZC15233.1]
  DT073_04250 (TreS) [AZC13024.1]
GH13+GH13
  DT073_04800 (PulA) [AZC13114.1]
GH15
  DT073_05400 [AZC13219.1]
  DT073_00070 [AZC12320.1]
  DT073_01455 [AZC12552.1]
GH16
  DT073_01805 [AZC12608.1]
GH20
  DT073_06465 [AZC13399.1]
GH31
  DT073_14975 [AZC14840.1]
  DT073_00065 [AZC12319.1]
GH36
  DT073_05675 [AZC15112.1]
GH38
  DT073_09500 [AZC13914.1]
GH42
  DT073_03725 [AZC12936.1]
GH43
  DT073_06460 [AZC13398.1]
GH51
  DT073_15665 [AZC15347.1]
  DT073_05810 [AZC13290.1]
GH65
  DT073_13520 [AZC14592.1]
  DT073_11310 [AZC14223.1]
GH113
  DT073_06045 [AZC15122.1]
GH130
  DT073_06340 [AZC13378.1]
  DT073_04070 [AZC12993.1]
GH176
  DT073_12640 [AZC14438.1]
GHnc
  DT073_15585 (fragment) [AZC15344.1]
GT1
  DT073_15015 [AZC14848.1]
  DT073_14885 (fragment) [AZC14826.1]
  DT073_02580 [AZC12746.1]
  DT073_01820 [AZC12610.1]
GT2
  DT073_12585 [AZC14427.1]
  DT073_06890 [AZC13462.1]
  DT073_06960 [AZC13475.1]
  DT073_05450 [AZC13228.1]
  DT073_00845 [AZC12451.1]
  DT073_06880 [AZC13461.1]
  DT073_03780 [AZC12946.1]
  DT073_01705 [AZC12593.1]
  DT073_06940 [AZC13472.1]
  DT073_06895 [AZC13463.1]
  DT073_11520 [AZC15254.1]
  DT073_15470 [AZC14930.1]
  DT073_08270 [AZC13706.1]
  DT073_11860 [AZC14303.1]
  DT073_15475 [AZC14931.1]
  DT073_06965 [AZC13476.1]
  DT073_06885 [AZC15153.1]
GT4
  DT073_15500 [AZC14936.1]
  DT073_00325 [AZC12366.1]
  DT073_07900 [AZC13640.1]
  DT073_00830 [AZC12449.1]
  DT073_15010 [AZC14847.1]
  DT073_15280 [AZC14895.1]
  DT073_09080 (GlgA) [AZC13845.1]
  DT073_05470 [AZC13232.1]
  DT073_01895 [AZC12624.1]
  DT073_06925 [AZC13469.1]
  DT073_15215 [AZC14882.1]
  DT073_01890 [AZC12623.1]
  DT073_15210 [AZC14881.1]
  DT073_00320 [AZC12365.1]
GT20
  DT073_11205 [AZC14206.1]
GT28
  DT073_08590 [AZC13761.1]
GT35
  DT073_08435 (GlgP) [AZC13733.1]
GT39
  DT073_12330 [AZC15284.1]
GT51
  DT073_13430 [AZC14576.1]
GT119
  DT073_08585 (FtsW) [AZC13760.1]
  DT073_02820 [AZC12788.1]
GTnc
  DT073_06990 [AZC13481.1]
  DT073_12580 [AZC14426.1]
  DT073_06855 [AZC13456.1]
  DT073_15120 [AZC15336.1]
CE4
  DT073_06290 [AZC13370.1]
CE7
  DT073_06385 [AZC13385.1]
CE9
  DT073_12455 (NagA) [AZC14403.1]
CBM11+CBM11+CBM11+GH16
  DT073_04955 [AZC13140.1]
CBM22+CBM22+GH10+CBMnc+CBM9
  DT073_04480 [AZC13060.1]
CBM48+GH13
  DT073_10905 (TreZ) [AZC14156.1]
  DT073_10915 (GlgX) [AZC15235.1]
  DT073_10775 (GlgX) [AZC14132.1]
  DT073_10785 [AZC14133.1]
CBM50+CBM50+GH184
  DT073_08530 [AZC13749.1]
CBM51+CBM51+CBM51
  DT073_15505 [AZC14937.1]